Glycerophospholipid metabolism in Desulfatibacillum aliphaticivorans

Class: Membrane lipid metabolism. Proteins placed by automatic annotation (unreviewed entries).

Member: glycerol-3-phosphate dehydrogenase [NAD(P)(+)] (EC 1.1.1.94); glycerol-3-phosphate dehydrogenase (NAD(+)) (EC 1.1.1.8). Genes: gpsA (Dalk_0486, B8FHA5)
  sn-glycerol 3-phosphate + NAD(+) = dihydroxyacetone phosphate + NADH + H(+) [RHEA:11092]
  sn-glycerol 3-phosphate + NADP(+) = dihydroxyacetone phosphate + NADPH + H(+) [RHEA:11096]
